Pathway: Pentose and glucuronate interconversions - Thermoclostridium stercorarium subsp. stercorarium DSM 8532
KEGG pathway csd00040
Organism: Thermoclostridium stercorarium subsp. stercorarium DSM 8532 (Prokaryotes > Bacteria > Clostridia > Thermoclostridium)
Projected from a reference pathway through KEGG orthologs, so not all of it need apply to this organism.
Class: Metabolism > Carbohydrate metabolism

## Glucuronate degradation, glucuronate => pyruvate + glyceraldehyde-3P (module M00061, complete in this genome)
1) D-Glucuronate <=> D-Fructuronate (R01482, EC 5.3.1.12). Catalysed by glucuronate isomerase: uxaC (Clst_2021).
2) D-Fructuronate <=> D-Mannonate. D-Mannonate + NAD+ <=> D-Fructuronate + NADH + H+ (R02454, EC 1.1.1.57). Catalysed by fructuronate reductase: mtlD (Clst_0019).
3) D-Mannonate <=> 2-Dehydro-3-deoxy-D-gluconate. D-Mannonate <=> 2-Dehydro-3-deoxy-D-gluconate + H2O (R05606, EC 4.2.1.8). Catalysed by mannonate dehydratase: uxuA (Clst_0438).
4) 2-Dehydro-3-deoxy-D-gluconate <=> 2-Dehydro-3-deoxy-6-phospho-D-gluconate. ATP + 2-Dehydro-3-deoxy-D-gluconate <=> ADP + 2-Dehydro-3-deoxy-6-phospho-D-gluconate (R01541, EC 2.7.1.45). Catalysed by 2-dehydro-3-deoxygluconokinase: gck1 (Clst_0783), gck2 (Clst_2417).
5) 2-Dehydro-3-deoxy-6-phospho-D-gluconate <=> Pyruvate + D-Glyceraldehyde 3-phosphate. 2-Dehydro-3-deoxy-6-phospho-D-gluconate <=> D-Glyceraldehyde 3-phosphate + Pyruvate (R05605, EC 4.1.2.14). Catalysed by 2-dehydro-3-deoxyphosphogluconate aldolase / (4S)-4-hydroxy-2-oxoglutarate aldolase: eda (Clst_0782).

## Further reactions
beta-D-Glucuronoside => D-Glucuronate. H2O + beta-D-Glucuronoside <=> D-Glucuronate + Alcohol (R01478, EC 3.2.1.31). Catalysed by beta-glucuronidase: Clst_1342.
D-Glucuronate <=> L-Gulonate. L-Gulonate + NADP+ <=> D-Glucuronate + NADPH + H+ (R01481, EC 1.1.1.2). Catalysed by alcohol dehydrogenase (NADP+): Clst_0095.
D-Xylulose <=> D-Xylulose 5-phosphate. ATP + D-Xylulose <=> ADP + D-Xylulose 5-phosphate (R01639, EC 2.7.1.17). Catalysed by xylulokinase: xyk (Clst_0875).
Pectin => Pectate. Pectin + n H2O <=> n Methanol + Pectate (R02362, EC 3.1.1.11). Catalysed by pectinesterase: Clst_2537.
Digalacturonate => D-Galacturonate. Digalacturonate + H2O <=> 2 D-Galacturonate (R07413, EC 3.2.1.67). Catalysed by galacturan 1,4-alpha-galacturonidase: Clst_0811.
D-Glucose 1-phosphate => UDP-glucose. UTP + D-Glucose 1-phosphate <=> Diphosphate + UDP-glucose (R00289, EC 2.7.7.9). Catalysed by UTP--glucose-1-phosphate uridylyltransferase: Clst_0310.
D-Galacturonate <=> D-Tagaturonate (R01983, EC 5.3.1.12). Catalysed by glucuronate isomerase: uxaC.
D-Altronate => 2-Dehydro-3-deoxy-D-gluconate. D-Altronate <=> 2-Dehydro-3-deoxy-D-gluconate + H2O (R01540, EC 4.2.1.7). Catalysed by altronate hydrolase: Clst_0813.
L-Xylulose <=> L-Xylulose 1-phosphate. ATP + L-Xylulose <=> ADP + L-Xylulose 1-phosphate (R01902, EC 2.7.1.5). Catalysed by rhamnulokinase: Clst_0833.
D-Xylose <=> D-Xylulose (R01432, EC 5.3.1.5). Catalysed by xylose isomerase: xyi (Clst_0877).
Pectate => 4-(4-Deoxy-alpha-D-gluc-4-enuronosyl)-D-galacturonate. Pectate <=> 4-(4-Deoxy-alpha-D-gluc-4-enuronosyl)-D-galacturonate + Pectate (R02361, EC 4.2.2.9). Catalysed by pectate disaccharide-lyase: pelA (Clst_0166).
4-(4-Deoxy-alpha-D-gluc-4-enuronosyl)-D-galacturonate => 5-Dehydro-4-deoxy-D-glucuronate. 4-(4-Deoxy-alpha-D-gluc-4-enuronosyl)-D-galacturonate <=> 2 5-Dehydro-4-deoxy-D-glucuronate (R04382, EC 4.2.2.6). Catalysed by oligogalacturonide lyase: Clst_1660.
5-Dehydro-4-deoxy-D-glucuronate <=> (4S)-4,6-Dihydroxy-2,5-dioxohexanoate (R04383, EC 5.3.1.17). Catalysed by 4-deoxy-L-threo-5-hexosulose-uronate ketol-isomerase: Clst_0846.
Digalacturonate => 4-Deoxy-L-threo-hex-4-enopyranuronate. Digalacturonate <=> 4-Deoxy-L-threo-hex-4-enopyranuronate + D-Galacturonate (R13198, EC 4.2.2.6). Catalysed by oligogalacturonide lyase: Clst_1660.
2-Dehydro-3-deoxy-D-gluconate <=> (4S)-4,6-Dihydroxy-2,5-dioxohexanoate. 2-Dehydro-3-deoxy-D-gluconate + NAD+ <=> (4S)-4,6-Dihydroxy-2,5-dioxohexanoate + NADH + H+ (R01542, EC 1.1.1.127). Catalysed by 2-dehydro-3-deoxy-D-gluconate 5-dehydrogenase: Clst_0847.
D-Tagaturonate <=> D-Fructuronate (R11624, EC 5.1.2.7). Catalysed by tagaturonate epimerase: Clst_0814.
D-Ribulose 5-phosphate <=> D-Xylulose 5-phosphate (R01529, EC 5.1.3.1). Catalysed by ribulose-phosphate 3-epimerase: rpe (Clst_1970).
D-Ribulose <=> D-Ribulose 5-phosphate. ATP + D-Ribulose <=> ADP + D-Ribulose 5-phosphate (R01526, EC 2.7.1.16). Catalysed by L-ribulokinase: araB (Clst_1559).
D-Ribulose 1-phosphate <=> Glycerone phosphate + Glycolaldehyde (R12696, EC 4.1.2.17). Catalysed by L-fuculose-phosphate aldolase: Clst_2209.
L-Arabinose <=> L-Ribulose (R01761, EC 5.3.1.4). Catalysed by L-arabinose isomerase: araA (Clst_1561).
L-Ribulose <=> L-Ribulose 5-phosphate. ATP + L-Ribulose <=> ADP + L-Ribulose 5-phosphate (R02439, EC 2.7.1.16). Catalysed by L-ribulokinase: araB.
L-Ribulose 5-phosphate <=> D-Xylulose 5-phosphate (R05850, EC 5.1.3.4). Catalysed by L-ribulose-5-phosphate 4-epimerase: sgbE (Clst_1558).

## Modules complete in this genome
Glucuronate degradation, glucuronate => pyruvate + glyceraldehyde-3P (M00061)
